Ligand: PILRA
Organism: Bos taurus

Receptors in cell-cell communication lists:
1. CD8A (T-cell surface glycoprotein CD8 alpha chain): listed by ConnectomeDB2025; inferred from the human pair; PMID 35617401